LPS core biosynthesis in Silvibacterium dinghuense

Class: Bacterial outer membrane biogenesis. Proteins placed by automatic annotation (unreviewed entries).

Member: lipid IVA 3-deoxy-D-manno-octulosonic acid transferase (EC 2.4.99.12). Genes: ESZ00_03995 (A0A4Q1SHP9)
  lipid IVA (E. coli) + CMP-3-deoxy-beta-D-manno-octulosonate = alpha-Kdo-(2->6)-lipid IVA (E. coli) + CMP + H(+) [RHEA:28066]
